Methane metabolism - Aeromonas salmonicida subsp. salmonicida A449
KEGG pathway asa00680
Organism: Aeromonas salmonicida subsp. salmonicida A449 (Prokaryotes > Bacteria > other Gammaproteobacteria > Aeromonas)
Projected from a reference pathway through KEGG orthologs, so not all of it need apply to this organism.
Class: Metabolism > Energy metabolism

Methane is metabolized principally by methanotrophs and methanogens in the global carbon cycle. Methanotrophs consume methane as the only source of carbon, while methanogens produce methane as a metabolic byproduct. Methylotrophs, which are microorganisms that can obtain energy for growth by oxidizing one-carbon compounds, such as methanol and methane, are situated between methanotrophs and methanogens. Methanogens can obtain energy for growth by converting a limited number of substrates to methane under anaerobic conditions. Three types of methanogenic pathways are known: CO2 to methane, methanol to methane, and acetate to methane. Methanogens use 2-mercaptoethanesulfonate (CoM; coenzyme M) as the terminal methyl carrier in methanogenesis and have four enzymes for CoM biosynthesis. Coenzyme B-Coenzyme M heterodisulfide reductase (Hdr), requiring for the final reaction steps of methanogenic pathway, is divided into two types: cytoplasmic HdrABC in most methanogens and membrane-bound HdrED in Methanosarcina species. In methanotrophs and methyltrophs methane is oxidized to form formaldehyde, which is at the diverging point for further oxidation to CO2 for energy source and assimilation for biosynthesis. There are three pathways that convert formaldehyde to C2 or C3 compounds: serine pathway, ribulose monophosphate pathway, and xylulose monophosphate pathway. The first two pathways are found in prokaryotes and the third is found in yeast. As a special case of methylotrophs, various amines can be used as carbon sources in trimethylamine metabolism.

Serine biosynthesis, glycerate-3P => serine (module M00020, complete in this genome):
1) 3-Phospho-D-glycerate => 3-Phosphonooxypyruvate. 3-Phospho-D-glycerate + NAD+ <=> 3-Phosphonooxypyruvate + NADH + H+ (R01513, EC 1.1.1.95). Catalysed by D-3-phosphoglycerate dehydrogenase / 2-oxoglutarate reductase: serA (ASA_0954), serA (ASA_1641).
2) 3-Phosphonooxypyruvate => O-Phospho-L-serine. O-Phospho-L-serine + 2-Oxoglutarate <=> 3-Phosphonooxypyruvate + L-Glutamate (R04173, EC 2.6.1.52). Catalysed by phosphoserine aminotransferase: serC (ASA_1858).
3) O-Phospho-L-serine => L-Serine. O-Phospho-L-serine + H2O <=> L-Serine + Orthophosphate (R00582, EC 3.1.3.3). Catalysed by phosphoserine phosphatase: serB (ASA_3650).

Formaldehyde assimilation, serine pathway (module M00346, partly present):
1) Glycine => L-Serine. 5,10-Methylenetetrahydrofolate + Glycine + H2O <=> Tetrahydrofolate + L-Serine (R00945, EC 2.1.2.1). Catalysed by glycine hydroxymethyltransferase: glyA (ASA_0975).
2) L-Serine => Hydroxypyruvate. Reaction R00588. No gene is listed for this step.
3) Hydroxypyruvate => D-Glycerate. D-Glycerate + NAD+ <=> Hydroxypyruvate + NADH + H+ (R01388, EC 1.1.1.29). Catalysed by glycerate dehydrogenase: ASA_1084.
4) D-Glycerate => 2-Phospho-D-glycerate. Reaction R08572. No gene is listed for this step.
5) 2-Phospho-D-glycerate <=> Phosphoenolpyruvate. 2-Phospho-D-glycerate <=> Phosphoenolpyruvate + H2O (R00658, EC 4.2.1.11). Catalysed by enolase 1/2/3: eno (ASA_3475).
6) Phosphoenolpyruvate => Oxaloacetate. Orthophosphate + Oxaloacetate <=> H2O + Phosphoenolpyruvate + CO2 (R00345, EC 4.1.1.31). Catalysed by phosphoenolpyruvate carboxylase: ppc (ASA_0576).
7) Oxaloacetate => (S)-Malate. (S)-Malate + NAD+ <=> Oxaloacetate + NADH + H+ (R00342, EC 1.1.1.37). Catalysed by malate dehydrogenase: mdh (ASA_0659).
8) (S)-Malate => L-Malyl-CoA. Reaction R01256. No gene is listed for this step.
9) L-Malyl-CoA => Glyoxylate. Reaction R00473. No gene is listed for this step.
10) Glyoxylate => Glycine. Reaction R00588. No gene is listed for this step.

Formaldehyde assimilation, xylulose monophosphate pathway (module M00344, partly present):
1) Formaldehyde => Glycerone. Reaction R01440. No gene is listed for this step.
2) Glycerone => Glycerone phosphate. Reaction R01011. No gene is listed for this step.
3) Glycerone phosphate <=> D-Fructose 1,6-bisphosphate. D-Fructose 1,6-bisphosphate <=> Glycerone phosphate + D-Glyceraldehyde 3-phosphate (R01068, EC 4.1.2.13). Catalysed by fructose-bisphosphate aldolase, class II: fbaA (ASA_3504).
4) D-Fructose 1,6-bisphosphate => D-Fructose 6-phosphate. D-Fructose 1,6-bisphosphate + H2O <=> D-Fructose 6-phosphate + Orthophosphate (R00762, EC 3.1.3.11). Catalysed by fructose-1,6-bisphosphatase II: glpX (ASA_3880); fructose-1,6-bisphosphatase I: fbp (ASA_1880).

Further reactions:
- Acetate <=> Acetyl phosphate. ATP + Acetate <=> ADP + Acetyl phosphate (R00315, EC 2.7.2.1). Catalysed by acetate kinase: ackA (ASA_3401), ackA (ASA_3549).
- Acetyl phosphate <=> Acetyl-CoA. Acetyl-CoA + Orthophosphate <=> CoA + Acetyl phosphate (R00230, EC 2.3.1.8). Catalysed by phosphate acetyltransferase: pta (ASA_3402).
- Acetate <=> Acetyl-CoA. ATP + Acetate + CoA <=> AMP + Diphosphate + Acetyl-CoA (R00235, EC 6.2.1.1). Catalysed by acetyl-CoA synthetase: acsA (ASA_0967).
- (2R)-3-Sulfolactate => 3-Sulfopyruvate. (2R)-3-Sulfolactate + NAD+ <=> 3-Sulfopyruvate + NADH + H+ (R07136, EC 1.1.1.37). Catalysed by malate dehydrogenase: mdh.
- D-Fructose 6-phosphate => D-Fructose 1,6-bisphosphate. ATP + D-Fructose 6-phosphate <=> ADP + D-Fructose 1,6-bisphosphate (R00756, EC 2.7.1.11). Catalysed by 6-phosphofructokinase 1: pfkA (ASA_2233).
- L-Serine => 5,10-Methylenetetrahydromethanopterin. L-Serine + 5,6,7,8-Tetrahydromethanopterin <=> 5,10-Methylenetetrahydromethanopterin + Glycine + H2O (R09099, EC 2.1.2.1). Catalysed by glycine hydroxymethyltransferase: glyA.
- 2-Phospho-D-glycerate <=> 3-Phospho-D-glycerate (R01518, EC 5.4.2.12). Catalysed by 2,3-bisphosphoglycerate-independent phosphoglycerate mutase: gpmI (ASA_4104).
- CO2 => Formate. CO2 + Hydrogen <=> Formate (R12754, EC 1.17.98.5). Catalysed by formate dehydrogenase (hydrogenase) / hydrogen-dependent carbon dioxide reductase: fdhF (ASA_1821).
- Pyruvate => Phosphoenolpyruvate. ATP + Pyruvate + H2O <=> AMP + Phosphoenolpyruvate + Orthophosphate (R00199, EC 2.7.9.2). Catalysed by pyruvate, water dikinase: ppsA (ASA_2544).
- S-(Hydroxymethyl)glutathione => S-Formylglutathione. S-(Hydroxymethyl)glutathione + NAD+ <=> S-Formylglutathione + NADH + H+ (R06983, EC 1.1.1.284). Catalysed by S-(hydroxymethyl)glutathione dehydrogenase / alcohol dehydrogenase: adhC (ASA_4180).
- S-Formylglutathione => Formate. S-Formylglutathione + H2O <=> Formate + Glutathione (R00527, EC 3.1.2.12). Catalysed by S-formylglutathione hydrolase: ASA_4181.
- Trimethylamine N-oxide => Trimethylamine. Trimethylamine + 2 Ferricytochrome c + H2O <=> Trimethylamine N-oxide + 2 Ferrocytochrome c + 2 H+ (R02560, EC 1.7.2.3). Catalysed by trimethylamine-N-oxide reductase (cytochrome c): ASA_0265.

Other genes on the map:
- ASA_0266: DMSO/TMAO pentaheme cytochrome c subunit [K03532]
- torD (ASA_0973): chaperone protein TorD [K03533]

Modules complete in this genome:
- Serine biosynthesis, glycerate-3P => serine (M00020)
